Amino acids and related molecules in Rhodoferax saidenbachensis DSM 22694
Subsystem of EMBL GEMs Rhodoferax saidenbachensis DSM 22694, a genome-scale metabolic model of Rhodoferax saidenbachensis DSM 22694. It holds 7 reactions and 3 genes.
The model file names no subsystems; reactions are grouped by the subsystem or pathway that their identifiers have in BiGG, VMH, KEGG or MetaCyc, so a group may be only a fragment of its pathway.

- L-Arginine + H2O -> Urea + L Ornithine in the cytosol. Arginase (EC 3.5.3.1), encoded by WP_029708999.1.
- Carbamoyl phosphate + L Ornithine <-> L-Citrulline + H+ + Phosphate in the cytosol. Ornithine carbamoyltransferase (EC 2.1.3.3), no gene assigned.
- (R)-2,3-Dihydroxy-3-methylpentanoate -> H2O + R 2 Oxo 3 methylpentanoate in the cytosol. Dihydroxy acid dehydratase  2 3 dihydroxy 3 methylpentanoate, encoded by WP_029706517.1.
- H2O + L-Isoleucine + NAD+ <-> H+ + NADH + Ammonium + R 2 Oxo 3 methylpentanoate in the cytosol. Isoleucine dehydrogenase (EC 1.4.1.20, 1.4.1.9), no gene assigned.
- L-Glutamate + 3-(Imidazol-4-yl)-2-oxopropyl phosphate -> 2-Oxoglutarate + H+ + L-Histidinol phosphate in the cytosol. Histidinol phosphate transaminase (EC 2.6.1.9), encoded by WP_029706030.1.
- CoA + NAD+ + S Methylmalonate semialdehyde -> CO2 + NADH + Propanoyl-CoA in the cytosol. Methylmalonate semialdehyde dehydrogenase  acylating, no gene assigned.
- H2O + S-Ribosyl-L-homocysteine -> L-Homocysteine + D-Ribose in the cytosol. 5 deoxyribos 5 ylhomocysteinase (EC 4.4.1.21), no gene assigned.

Genes: WP_029708999.1, WP_029706517.1, WP_029706030.1